Formaldehyde degradation in Mesorhizobium wenxiniae

Class: One-carbon metabolism. Proteins placed by automatic annotation (unreviewed entries).

Sub-pathway: formate from formaldehyde (H(4)MPT route)
Step 3 of 5: methenyltetrahydromethanopterin cyclohydrolase (EC 3.5.4.27). Genes: mch (CIT31_12795, A0A271KH03)
  5,10-methenyl-5,6,7,8-tetrahydromethanopterin + H2O = N(5)-formyl-5,6,7,8-tetrahydromethanopterin + H(+) [RHEA:19053]
Step 4 of 5: formylmethanofuran--tetrahydromethanopterin N-formyltransferase (EC 2.3.1.101). Genes: fhcD (CIT31_12760, A0A271KIZ1)
  N-formylmethanofuran + 5,6,7,8-tetrahydromethanopterin + H(+) = N(5)-formyl-5,6,7,8-tetrahydromethanopterin + methanofuran [RHEA:18061]
